Organism: Drosophila sechellia. Proteins placed by automatic annotation (unreviewed entries).

Sub-pathway: S-adenosyl-L-methionine from L-methionine
Step 1 of 1: methionine adenosyltransferase (EC 2.5.1.6). Genes: Dsec\GM16715 (Dsec_GM16715, B4ICR7)
  L-methionine + ATP + H2O = S-adenosyl-L-methionine + phosphate + diphosphate [RHEA:21080]

Pathway: S-adenosyl-L-methionine biosynthesis (amino-acid biosynthesis) in Drosophila sechellia.
